Pathway: Proteasome - Pseudarthrobacter psychrotolerans
KEGG pathway psey03050
Organism: Pseudarthrobacter psychrotolerans (Prokaryotes > Bacteria > Actinomycetota > Pseudarthrobacter)
Projected from a reference pathway through KEGG orthologs, so not all of it need apply to this organism.
Class: Genetic Information Processing > Folding, sorting and degradation

## Genes
- arc (GU243_04640): proteasome ATPase [K13527]
- prcA (GU243_04660): proteasome subunit alpha [K03432; EC 3.4.25.1]
- prcB (GU243_04655): proteasome subunit beta [K03433; EC 3.4.25.1]
